AGORA2 Mobiluncus curtisii ATCC 51333: Vitamin B12 metabolism
Organism: Mobiluncus curtisii ATCC 51333
9 reactions.
Reactions are grouped by the subsystem they have in other AGORA2 strains.

1. Cobinamide adenyltransferase, EC 2.5.1.17
   ATP + Cobinamide + H+ ⇌ Adenosyl cobinamide + triphosphate(5-)  (cytoplasm)

2. Adenosyl cobinamide kinase, EC 2.7.1.156
   Adenosyl cobinamide + ATP → Adenosyl cobinamide phosphate + ADP + H+  (cytoplasm)

3. Adenosyl cobinamide phosphate guanyltransferase, EC 2.7.1.156
   Adenosyl cobinamide phosphate + GTP + H+ → Adenosine-GDP-cobinamide + Diphosphate  (cytoplasm)

4. Adenosylcobalamin 5-phosphate synthase, EC 3.1.3.73
   Adenosine-GDP-cobinamide + N1-(alpha-D-ribosyl)-5,6-dimethylbenzimidazole → Adenosylcobalamin + GMP + H+  (cytoplasm)

5. Oxygen Independent coproporphyrinogen-III oxidase, EC 1.3.99.22
   2 S-Adenosyl-L-methionine + Coproporphyrinogen III → 2 CO2 + 2 5-Deoxyadenosine + 2 L-methionine + Protoporphyrinogen IX  (cytoplasm)

6. alpha-ribazole 5-phosphate phosphatase, EC 3.1.3.-
   N1-(5-Phospho-alpha-D-ribosyl)-5,6-dimethylbenzimidazole + H2O → phosphate + N1-(alpha-D-ribosyl)-5,6-dimethylbenzimidazole  (cytoplasm)

7. uroporphyrinogen methyltransferase, EC 2.1.1.107
   2 S-Adenosyl-L-methionine + Uroporphyrinogen III → 2 S-Adenosyl-L-homocysteine + dihydrosirohydrochlorin + H+  (cytoplasm)

8. sirohydrochlorin dehydrogenase (NAD), EC 1.3.1.76, 2.1.1.107
   dihydrosirohydrochlorin + NAD+ → H+ + NADH + sirohydrochlorin  (cytoplasm)

9. sirohydrochlorin ferrochelatase, EC 2.1.1.107, 1.3.1.76, 4.99.1.4
   Fe2+ + sirohydrochlorin → 3 H+ + Siroheme  (cytoplasm)